Streptococcus thermophilus CBC-S77: enzymatic reactions outside pathways, EC 5.4

Source: Streptococcus_thermophilus_CBC_S77_PGDB

Reactions:
- a uridine2604 in 23S rRNA => a pseudouridine2604 in 23S rRNA (EC 5.4.99.21; RXN-11835)
   enzyme: Ribosomal large subunit pseudouridine synthase D, encoded by rluD_2 (NDNNOAAD_01546), rluD_1 (NDNNOAAD_01109)
- uridine2457 in 23S rRNA => a pseudouridine2457 in 23S rRNA (EC 5.4.99.20; RXN-11834)
   enzyme: Ribosomal large subunit pseudouridine synthase D, encoded by rluD_2 (NDNNOAAD_01546), rluD_1 (NDNNOAAD_01109)
- a uridine32 in tRNA => a pseudouridine32 in tRNA (EC 5.4.99.28; RXN-11842)
   enzyme: Ribosomal large subunit pseudouridine synthase D, encoded by rluD_2 (NDNNOAAD_01546), rluD_1 (NDNNOAAD_01109)
- a uridine38-40 in tRNA => a pseudouridine38-40 in tRNA (EC 5.4.99.12; TRNA-PSEUDOURIDINE-SYNTHASE-I-RXN)
   enzyme: tRNA pseudouridine synthase A, encoded by truA (NDNNOAAD_00180)
   enzyme: tRNA pseudouridine synthase B, encoded by truB (NDNNOAAD_01683)
- a uridine55 in tRNA => a pseudouridine55 in tRNA (EC 5.4.99.25; RXN-11839)
   enzyme: tRNA pseudouridine synthase B, encoded by truB (NDNNOAAD_01683)
- uridine2605 in 23S rRNA => a pseudouridine2605 in 23S rRNA (EC 5.4.99.22; RXN-11836)
   enzyme: Ribosomal large subunit pseudouridine synthase D, encoded by rluD_2 (NDNNOAAD_01546), rluD_1 (NDNNOAAD_01109)
   enzyme: Ribosomal large subunit pseudouridine synthase B, encoded by rluB_3 (NDNNOAAD_01267), rluB_2 (NDNNOAAD_00796), rluB_1 (NDNNOAAD_00059)
- N5-carboxyaminoimidazole ribonucleotide <=> 5-amino-1-(5-phospho-D-ribosyl)imidazole-4-carboxylate (EC 5.4.99.18; RXN0-743)
   enzyme: N5-carboxyaminoimidazole ribonucleotide mutase, encoded by purE (NDNNOAAD_01140)
- a 23S rRNA uridine1911/1915/1917 => a pseudouridine1911/1915/1917 in 23S rRNA (EC 5.4.99.23; RXN-11837)
   enzyme: Ribosomal large subunit pseudouridine synthase D, encoded by rluD_2 (NDNNOAAD_01546), rluD_1 (NDNNOAAD_01109)
- uridine955/2504/2580 in 23S rRNA => a pseudouridine955/2504/2580 in 23S rRNA (EC 5.4.99.24; RXN-11838)
   enzyme: Ribosomal large subunit pseudouridine synthase D, encoded by rluD_2 (NDNNOAAD_01546), rluD_1 (NDNNOAAD_01109)
   enzyme: Ribosomal large subunit pseudouridine synthase C, encoded by rluC (NDNNOAAD_01079)
